Organism: Rattus norvegicus (translated from human by orthology)

Regulation collected from pathway and interaction resources:
Foxp3 regulates transcription of [this gene product] [HTRIdb; PMID 20554955]
Binding partners, no direction known: Slc7a1 [HuRI, IntAct; PMID 32296183]; Yipf3 [BioGRID, HPRD, HuRI, IntAct, SPIKE; PMID 21757827, 16189514, 25416956, 32296183, 17145710]

Target: Yipf4
Identifier: Q5M7T4
Protein name: Protein YIPF4